Pathway: beta-Lactam resistance - Thermoanaerobacterium xylanolyticum
KEGG pathway txy01501
Organism: Thermoanaerobacterium xylanolyticum (Prokaryotes > Bacteria > Clostridia > Thermoanaerobacterium)
Genes are placed on KEGG's reference pathway by orthology. The organism may not use every step.
Class: Human Diseases > Drug resistance: antimicrobial

[Interactions and regulation (reference wiring, genes placed by orthology)]
- Thexy_0407 [penP]/Thexy_2117 [penP] inhibits beta-Lactam antibiotics.
- beta-Lactam antibiotics inhibits Thexy_2010 [mrcA] and Thexy_1151 [mrdA]/Thexy_1573 [mrdA].
- beta-Lactam antibiotics indirectly activates Thexy_0735 [oppA] group (Thexy_0735 [oppA], Thexy_0736 [oppA], Thexy_0737 [oppB], Thexy_0738 [oppC], Thexy_0739 [oppD], Thexy_0740 [oppF]).

[Genes]
- Thexy_0735: ABC-type transporter, periplasmic subunit [K15580]
- Thexy_0736: ABC-type transporter, periplasmic subunit [K15580]
- Thexy_0737: ABC-type transporter, integral membrane subunit [K15581]
- Thexy_0738: ABC-type transporter, integral membrane subunit [K15582]
- Thexy_0739: oligopeptide/dipeptide ABC transporter, ATPase subunit [K15583]
- Thexy_0740: oligopeptide/dipeptide ABC transporter, ATPase subunit [K10823]
- Thexy_0407: Peptidoglycan-binding domain 1 protein [K17836; EC 3.5.2.6]
- Thexy_2117: beta-lactamase [K17836; EC 3.5.2.6]
- Thexy_2010: penicillin-binding protein, 1A family [K05366; EC 2.4.99.28, 3.4.16.4]
- Thexy_1151: penicillin-binding protein transpeptidase [K05515; EC 3.4.16.4]
- Thexy_1573: penicillin-binding protein 2 [K05515; EC 3.4.16.4]
